A KEGG organism pathway
Organism: Pogoniulus pusillus (red-fronted tinkerbird) (Eukaryotes > Animals > Birds > other Telluraves)
The steps and any description are KEGG's general ones. This genome's genes are matched to them by orthology.
Only part of this genome's gene assignments is listed here.

[Genes]
IDE (135176065): insulysin [K01408; EC 3.4.24.56]
NECTIN1 (135191198): poliovirus receptor-related protein 1 [K06081]
ITGA5 (135173825): integrin alpha 5 [K06484]
ITGB3 (135191845): integrin beta 3 [K06493]
IGF2R (135183267): insulin-like growth factor 2 receptor [K06564]

This pathway is Virion - Herpesvirus - Pogoniulus pusillus (red-fronted tinkerbird).
KEGG pathway ppus03266
Class: Genetic Information Processing > Information processing in viruses
